EMBL GEMs Actinocatenispora sera NRRL B 24477: Exchange and demand reactions
Organism: Actinocatenispora sera NRRL B 24477
142 reactions.

Boundary reactions, extracellular space, both ways: D-Glucose; H2O; 2',3'-Cyclic AMP; 2',3'-Cyclic CMP; 2',3'-Cyclic GMP; 2',3'-Cyclic UMP; 2-Dehydro-D-gluconate; H+; 2-Phosphoglycolate; L-Leucine; 3'-AMP; 3'-cmp; 3'-GMP; 3 Hydroxyphenylacetic acid; 3'-UMP; 4-Aminobenzoate; Chloride; 5-Methylthio-D-ribose; L-Arabinose; L Arabinitol; Acetaldehyde; Choline; Phosphate; Acetyl-cystine-bimane; Adenosine; Inosine; Ammonium; Adenine; Acetamide; Agmatine; 2-Oxoglutarate; L-Malate; D-Alanyl-D-alanine; D-Alanine; L-Glutamine; L-Threonine; L-Arginine; Cys-Gly; Maltose; Amylose (n=300 repeat units, alpha-1,4-glc); N-Acetyl-D-glucosamine(anhydrous)N-Acetylmuramic acid; Fe3+; L-Lysine; Ornithine; Arsenite; Arsenate; Potassium; L-Proline; Cellobiose; Bimane; Calcium; Choline sulfate; Citrate; Magnesium; Mn2+; Co2+; Zinc; Succinate; CO2; L-Carnitine; Cytosine; Cu2+; O2; L-Glutamate; Deoxyadenosine; Decanoate (n-C10:0); Dihydroxyacetone; D-Lactate; Deoxyribose; D-Galacturonate; Ethanolamine; Fe2+; Enterochelin; Sn-Glycero-3-phosphoethanolamine; D-Galactose; D-Galactonate; Reduced glutathione; D-Glucarate; D-Glucuronate; Beta-1,3/1,4-glucan (Barley, n=6, Glc beta1->3,4 Glc); Beta-1,3/1,4-glucan (Barley, n=4, Glc beta1->3,4 Glc); Glycerol 3-phosphate; Glycine betaine; Glycolate; Glycogen (n=1500 repeat units) (glc alpha 1,4/6 glc); Guanosine; Guanine; Hydrogen sulfide; Protoheme; Hexanesulfonate; L-Histidine; 4-Hydroxyphenylacetate; Hypoxanthine; Taurine; Myo-Inositol; Lactose; L-Lactate; Laminaribiose; Laminarin (n=30 repeat units, beta -1,3 glc); Maltoheptaose; Two linked disacharide pentapeptide murein units (uncrosslinked, middle of chain); Two disacharide linked murein units, pentapeptide crosslinked tetrapeptide (A2pm->D-ala) (middle of chain); Two disacharide linked murein units, pentapeptide corsslinked tripeptide (A2pm->A2pm) (middle of chain); Three linked disacharide pentapeptide murein units (uncrosslinked, middle of chain); Three disacharide linked murein units (pentapeptide crosslinked tetrapeptide (A2pm->D-ala) tetrapeptide corsslinked tetrapeptide (A2pm->D-ala)) (middle of chain); Melibiose; Undecaprenyl-diphospho-N-acetylmuramoyl-(N-acetylglucosamine)-L-ala-D-glu-meso-2,6-diaminopimeloyl-D-ala-D-ala; Undecaprenyl diphosphate; Methanesulfonate; UMP; Nitric oxide; Uridine; Undecaprenyl diphosphate galactose-rhamnose-mannose-abequose-acetyl; Octanoate (n-C8:0); Phenylacetic acid; Phthiocerol dimycocerosate A (Mtb); L-Prolinylglycine; Putrescine; Pyruvate; Sulfate; Raffinose; Spermidine; D-Ribose; Salmochelin-S4; D-Sorbitol; Shikimate; Sulfur; L-tartrate; Thiamin; Trimethylamine; Trimethylamine N-oxide; Trehalose; Thiosulfate; Tetradecenoate (n-C14:1); Xanthosine; Xylan (4 backbone units, 1 glcur side chain); Xylotriose; D-Xylose; Xylobiose.

Boundary reactions, cytosol, leaves the system: 5'-deoxyribose; Lipoate (protein bound); Siroheme.